Alginate biosynthesis in Haliangium ochraceum DSM 14365

Class: Glycan biosynthesis. Proteins placed by automatic annotation (unreviewed entries).

Other members. Genes: Hoch_1436 (D0LUV0)
